Clusters of the STRING functional association network
Organism: Parafannyhessea umbonata

Mixed, incl. K Homology domain, type 2, and Ribosomal protein L2, domain 2: rplP, rpsC, rplB, rplD, rplC, rpsJ
Histidine biosynthetic process: hisI, hisF, hisA, hisH, hisB, hisZ
Mixed, incl. Fatty acid metabolic process, and KR domain: SDR64783.1, SDR64785.1, SDR64796.1, SDR64815.1, SDR64816.1, SDR64817.1, SDR64819.1, SDR64821.1, SDR64947.1, SDR64950.1, SDR65145.1, SDR65162.1, SDR65189.1, SDR65194.1, SDR65197.1, SDR65201.1, luxS, SDR65216.1, SDR65221.1, SDR65224.1, fabH, SDR65234.1, SDR65238.1, SDR65247.1, SDR65253.1, SDR65257.1, SDR65262.1, SDR65267.1, SDR65274.1, accA, SDR65297.1, SDR65299.1, SDR65391.1, SDR66421.1, SDR66433.1, SDR66439.1, SDR67212.1, SDR70645.1, SDR72069.1, SDR76739.1, SDR78172.1, SDR82804.1, SDR83292.1, SDR83324.1, SDR83353.1, SDR84632.1, SDR85470.1, SDR88508.1, SDR88531.1, SDR89279.1, SDR97502.1, SDR97775.1, SDS01034.1
Mixed, incl. Fatty acid metabolic process, and KR domain: SDR64796.1, SDR64815.1, SDR64816.1, SDR64817.1, SDR64819.1, SDR64821.1, SDR64947.1, SDR64950.1, SDR65145.1, SDR65162.1, SDR65224.1, fabH, SDR65234.1, SDR65238.1, SDR65247.1, SDR65253.1, SDR65257.1, SDR65262.1, SDR65267.1, SDR65274.1, accA, SDR65297.1, SDR65299.1, SDR65391.1, SDR66421.1, SDR66433.1, SDR66439.1, SDR67212.1, SDR70645.1, SDR72069.1, SDR76739.1, SDR82804.1, SDR83292.1, SDR83324.1, SDR83353.1, SDR85470.1, SDR89279.1, SDR97502.1, SDR97775.1, SDS01034.1
Mixed, incl. Fatty acid metabolic process, and Short-chain dehydrogenase/reductase, conserved site: SDR64796.1, SDR64815.1, SDR64816.1, SDR64817.1, SDR64819.1, SDR64821.1, SDR64947.1, SDR64950.1, SDR65145.1, SDR65162.1, SDR65224.1, fabH, SDR65234.1, SDR65238.1, SDR65247.1, SDR65253.1, SDR65257.1, SDR65262.1, SDR65267.1, SDR65274.1, accA, SDR66421.1, SDR66433.1, SDR66439.1, SDR67212.1, SDR70645.1, SDR72069.1, SDR82804.1, SDR83292.1, SDR83324.1, SDR83353.1, SDR89279.1, SDR97502.1, SDR97775.1, SDS01034.1
Mixed, incl. Fatty acid metabolic process, and Lipid catabolic process: SDR64796.1, SDR64815.1, SDR64816.1, SDR64817.1, SDR64819.1, SDR64821.1, SDR64947.1, SDR64950.1, SDR65145.1, SDR65162.1, SDR65224.1, fabH, SDR65234.1, SDR65238.1, SDR65247.1, SDR65253.1, SDR65257.1, SDR65262.1, SDR65267.1, SDR65274.1, accA, SDR66421.1, SDR66433.1, SDR66439.1, SDR82804.1, SDR89279.1, SDR97775.1, SDS01034.1
Mixed, incl. Fatty acid biosynthetic process, and MBOAT, membrane-bound O-acyltransferase family: SDR64815.1, SDR64816.1, SDR64817.1, SDR64819.1, SDR64821.1, SDR64950.1, SDR65224.1, fabH, SDR65234.1, SDR65238.1, SDR65247.1, SDR65253.1, SDR65257.1, SDR65262.1, SDR65267.1, SDR65274.1, accA, SDR66421.1, SDR66433.1, SDR66439.1, SDR82804.1
Fatty acid biosynthesis: SDR65224.1, fabH, SDR65234.1, SDR65238.1, SDR65247.1, SDR65253.1, SDR65257.1, SDR65262.1, SDR65267.1, SDR65274.1, accA
Fatty acid metabolism, and ATP-grasp domain: fabH, SDR65247.1, SDR65257.1, SDR65262.1, SDR65274.1, accA
D-Alanine metabolism, and Diaminopimelate decarboxylase activity: SDR64815.1, SDR64816.1, SDR64817.1, SDR64819.1, SDR64821.1
Mixed, incl. Alpha/beta hydrolase fold-3, and Lipid catabolic process: SDR64796.1, SDR64947.1, SDR65145.1, SDR65162.1, SDR89279.1, SDR97775.1, SDS01034.1
Mixed, incl. Purine nucleosidase activity, and Carbon-sulfur lyase activity: SDR65189.1, SDR65194.1, SDR65197.1, SDR65201.1, luxS, SDR65216.1, SDR65221.1, SDR84632.1, SDR88508.1, SDR88531.1
Mixed, incl. MTA/SAH nucleosidase, and Carbon-sulfur lyase activity: SDR65194.1, SDR65197.1, SDR65201.1, luxS, SDR65216.1
Mixed, incl. Blockage of phagosome acidification, and Metallo-beta-lactamase superfamily: SDR64748.1, SDR64809.1, SDR64811.1, SDR65175.1, SDR77011.1, SDR77032.1, SDR77132.1, SDR82572.1, truA, SDS02508.1, SDS03413.1, SDS03440.1
Small ribosomal subunit, and Structural constituent of ribosome: rpsO, rpsB, rpsP, rpsH, rpsZ, rpsQ, rpsS, rpsG, rpsL, rpsF, rpsI
Mixed, incl. Blockage of phagosome acidification, and tRNA pseudouridine synthesis: SDR64809.1, SDR64811.1, SDR65175.1, SDR82572.1, truA, SDS03413.1, SDS03440.1
Small ribosomal subunit, and rRNA-binding: rpsO, rpsB, rpsH, rpsZ, rpsQ, rpsS
Mixed, incl. TGS-like, and Peptidase M18: SDR64748.1, SDR77011.1, SDR77032.1, SDR77132.1, SDS02508.1
Mixed, incl. Nicotinate and nicotinamide metabolism, and LytR_cpsA_psr family: SDR64798.1, SDR64800.1, SDR64948.1, SDR65171.1, SDR65173.1, SDR65845.1, SDR66835.1, SDR66969.1, SDR67886.1, SDR67923.1, SDR67953.1, SDR67971.1, SDR68014.1, SDR68028.1, SDR68037.1, SDR68047.1, SDR68054.1, alaS, SDR68071.1, mltG, SDR68092.1, SDR74094.1, SDR74382.1, nadD, SDR75609.1, SDR76847.1, SDR77808.1, SDR81938.1, SDR82963.1, SDR83895.1, SDR83921.1, SDR83960.1, SDR83987.1, SDR84084.1, SDR90150.1, SDR90803.1, SDR90847.1, cobB, SDS04574.1, nadE, SDS05958.1, SDS05987.1
Mixed, incl. Pyridine nucleotide metabolic process, and LytR_cpsA_psr family: SDR64798.1, SDR64800.1, SDR64948.1, SDR65845.1, SDR66969.1, SDR74382.1, nadD, SDR76847.1, SDR77808.1, SDR81938.1, SDR82963.1, SDR83895.1, SDR83921.1, SDR83960.1, SDR83987.1, SDR84084.1, SDR90150.1, SDR90803.1, SDR90847.1, cobB, SDS04574.1, nadE, SDS05958.1, SDS05987.1
Pyridine nucleotide metabolic process, and Nickel: SDR64948.1, SDR65845.1, SDR66969.1, SDR74382.1, nadD, SDR76847.1, SDR77808.1, SDR81938.1, SDR82963.1, SDR83895.1, SDR83921.1, SDR83960.1, SDR83987.1, SDR84084.1, SDR90150.1, SDR90847.1, cobB, nadE
Pyridine nucleotide metabolic process, and NAD synthase: SDR64948.1, SDR66969.1, SDR74382.1, nadD, SDR76847.1, SDR77808.1, SDR81938.1, SDR90150.1, SDR90847.1, cobB, nadE
NAD synthase, and Nicotinamide nucleotide metabolic process: SDR66969.1, SDR74382.1, nadD, SDR81938.1, cobB, nadE
NAD biosynthetic process, and Nickel: SDR83895.1, SDR83921.1, SDR83960.1, SDR83987.1, SDR84084.1
LytR_cpsA_psr family, and Deacetylase activity: SDR64798.1, SDR64800.1, SDR90803.1, SDS04574.1, SDS05958.1, SDS05987.1
Mixed, incl. dGTPase activity, and RNA capping: SDR67886.1, SDR67923.1, SDR67953.1, SDR67971.1, SDR68014.1, SDR68028.1, SDR68037.1, SDR68047.1, SDR68054.1, alaS, SDR68071.1, mltG, SDR68092.1, SDR74094.1, SDR75609.1
Mixed, incl. RNA capping, and RuvB-like P-loop domain: SDR68028.1, SDR68037.1, SDR68047.1, SDR68054.1, alaS, SDR68071.1, mltG, SDR68092.1
Mixed, incl. NUDIX hydrolase, and Mismatch repair: SDR67886.1, SDR67923.1, SDR67953.1, SDR67971.1, SDR75609.1
Small ribosomal subunit, and Ribosomal protein S5 domain 2-type fold, subgroup: rpsP, rpsG, rpsL, rpsF, rpsI
Mixed, incl. Protein serine/threonine kinase activity, and Forkhead associated domain: SDR65874.1, SDR66003.1, rsgA, SDR66023.1, SDR66038.1, SDR66047.1, SDR66054.1, SDR66067.1, SDR66080.1, SDR66089.1, SDR66101.1, SDR66110.1, SDR66113.1, SDR66121.1, SDR68052.1, SDR71847.1, SDR77854.1, SDR77907.1, SDR77949.1, SDR80337.1, SDR80364.1, SDR80828.1, SDR85618.1, SDR85658.1, SDR88141.1, SDR97144.1, SDR97184.1, SDR97527.1, SDR99217.1, SDS00377.1, SDS00423.1, SDS00452.1, SDS00478.1, SDS00510.1
Mixed, incl. Protein serine/threonine kinase activity, and Forkhead associated domain: SDR65874.1, SDR71847.1, SDR77854.1, SDR77907.1, SDR77949.1, SDR80828.1, SDR85618.1, SDR85658.1, SDR97144.1, SDR97184.1, SDR97527.1, SDR99217.1, SDS00377.1, SDS00423.1, SDS00452.1, SDS00478.1, SDS00510.1
Protein serine/threonine kinase activity, and Forkhead associated domain: SDR65874.1, SDR71847.1, SDR80828.1, SDR85618.1, SDR85658.1, SDR97527.1, SDS00377.1, SDS00423.1, SDS00452.1, SDS00478.1, SDS00510.1
Protein kinase domain, and mRNA binding: SDR71847.1, SDR97527.1, SDS00377.1, SDS00423.1, SDS00452.1, SDS00510.1
Mixed, incl. STAS domain, and ABC transporter: SDR66003.1, rsgA, SDR66023.1, SDR66038.1, SDR66047.1, SDR66054.1, SDR66067.1, SDR66080.1, SDR66089.1, SDR66101.1, SDR66110.1, SDR66113.1, SDR66121.1, SDR68052.1, SDR80337.1, SDR80364.1, SDR88141.1
Mixed, incl. STAS domain, and ABC transporter: SDR66003.1, rsgA, SDR66023.1, SDR66038.1, SDR66047.1, SDR66054.1, SDR66067.1, SDR66080.1, SDR68052.1, SDR80337.1, SDR80364.1, SDR88141.1
Type II secretion system (T2SS), protein F, and ABC transporter: SDR66023.1, SDR66038.1, SDR66047.1, SDR66054.1, SDR66067.1
Mixed, incl. Modulation by symbiont of host process, and Forkhead associated domain: SDR66089.1, SDR66101.1, SDR66110.1, SDR66113.1, SDR66121.1
Mostly uncharacterized, incl. TAT protein transport complex, and PD-(D/E)XK nuclease superfamily: SDR65018.1, SDR65020.1, SDR65103.1, SDR65384.1, SDR65388.1, SDR66135.1, SDR66154.1, SDR66223.1, SDR66448.1, SDR66798.1, SDR66919.1, SDR66936.1, SDR67359.1, SDR67423.1, SDR67517.1, SDR68000.1, SDR71798.1, SDR71829.1, SDR71870.1, SDR75730.1, SDR81848.1, SDR81875.1, tatC, SDR88118.1, SDR88172.1, tatA, tatA-2, SDR96714.1, SDR98278.1, SDR98293.1, SDR98346.1, SDR99353.1, SDS04859.1
Mixed, incl. TAT protein transport complex, and PD-(D/E)XK nuclease superfamily: SDR65018.1, SDR65103.1, SDR65384.1, SDR65388.1, SDR66154.1, SDR66223.1, SDR66919.1, SDR66936.1, SDR67359.1, SDR67423.1, SDR67517.1, SDR68000.1, SDR75730.1, tatC, SDR88118.1, SDR88172.1, tatA, tatA-2, SDR96714.1, SDR99353.1, SDS04859.1
Mixed, incl. PD-(D/E)XK nuclease superfamily, and Tetratricopeptide-like helical domain superfamily: SDR66154.1, SDR66223.1, SDR66919.1, SDR66936.1, SDR67359.1, SDR67423.1, SDR68000.1, SDR88172.1, SDR96714.1, SDR99353.1, SDS04859.1
